Heme O biosynthesis in Kitasatospora cineracea

Class: Porphyrin-containing compound metabolism. Proteins placed by automatic annotation (unreviewed entries).

Sub-pathway: heme O from protoheme
Step 1 of 1: heme o synthase (EC 2.5.1.141). Genes: ctaB (EDD38_0381, A0A3N4RH58)
  heme b + (2E,6E)-farnesyl diphosphate + H2O = Fe(II)-heme o + diphosphate [RHEA:28070]
